Vesicle trafficking > post-Golgi trafficking > clathrin coated vesicle (CCV) machinery > TPLATE cargo co-adaptor complex > component TASH3
Quercus lobata, MapMan bin assignment (PLAZA 5.0)

Identifier: 22.3.1.7.5
Parent bin: Vesicle trafficking > post-Golgi trafficking > clathrin coated vesicle (CCV) machinery > TPLATE cargo co-adaptor complex

Genes assigned to this bin (1):
- QL11p007303
